Organism: Diacronema lutheri. Proteins placed by automatic annotation (unreviewed entries).

Sub-pathway: myo-inositol from D-glucose 6-phosphate
Step 2 of 2: inositol-phosphate phosphatase (EC 3.1.3.25). Genes: KFE25_013039 (A0A7R9UJT3), KFE25_009100 (A0A8J6CFG4)
  a myo-inositol phosphate + H2O = myo-inositol + phosphate [RHEA:24056]

Pathway: myo-inositol biosynthesis (polyol metabolism) in Diacronema lutheri.
